Organism: Hyaloscypha hepaticicola. Proteins placed by automatic annotation (unreviewed entries).

Sub-pathway: acetoacetyl-CoA from succinyl-CoA
Step 1 of 1: 3-oxoacid CoA-transferase (EC 2.8.3.5). Genes: NA56DRAFT_402274 (A0A2J6PJ00), NA56DRAFT_636334 (A0A2J6PJQ0), NA56DRAFT_194957 (A0A2J6PZZ7)
  a 3-oxo acid + succinyl-CoA = a 3-oxoacyl-CoA + succinate [RHEA:24564]

Pathway: succinyl-CoA degradation (ketone metabolism) in Hyaloscypha hepaticicola.
